Pentose and glucuronate interconversion in Rhizobium grahamii CCGE 502

Class: Carbohydrate metabolism. Proteins placed by automatic annotation (unreviewed entries).

Member: glucuronate isomerase (EC 5.3.1.12). Genes: RGCCGE502_00755 (S3HP15)
  D-glucuronate = D-fructuronate [RHEA:13049]
Member: mannonate dehydratase (EC 4.2.1.8). Genes: uxuA (RGCCGE502_28803, S3H6S0)
  D-mannonate = 2-dehydro-3-deoxy-D-gluconate + H2O [RHEA:20097]
